L-isoleucine biosynthesis in Kribbella sandramycini

Class: Amino-acid biosynthesis. Proteins placed by automatic annotation (unreviewed entries).

Sub-pathway: 2-oxobutanoate from L-threonine
Step 1 of 1: threonine ammonia-lyase (EC 4.3.1.19). Genes: ilvA (HPO96_17665, A0A7Y4NZI5)
  L-threonine = 2-oxobutanoate + NH4(+) [RHEA:22108]

Sub-pathway: 2-oxobutanoate from pyruvate
Step 1 of 3: (R)-citramalate synthase (EC 2.3.3.21). Genes: HPO96_26630 (A0A7Y4L3V8)
  pyruvate + acetyl-CoA + H2O = (3R)-citramalate + CoA + H(+) [RHEA:19045]

Sub-pathway: L-isoleucine from 2-oxobutanoate
Step 1 of 4: acetolactate synthase (EC 2.2.1.6). Genes: HPO96_26680 (A0A7Y4L3Q9), ilvN (HPO96_26675, A0A7Y4L3T9)
  2 pyruvate + H(+) = (2S)-2-acetolactate + CO2 [RHEA:25249]
Step 2 of 4: ketol-acid reductoisomerase (NADP(+)) (EC 1.1.1.86); ketol-acid reductoisomerase [NAD(P)(+)] (EC 1.1.1.383). Genes: ilvC (HPO96_26670, A0A7Y4L3V4)
  (2R)-2,3-dihydroxy-3-methylbutanoate + NADP(+) = (2S)-2-acetolactate + NADPH + H(+) [RHEA:22068]
  (2R,3R)-2,3-dihydroxy-3-methylpentanoate + NADP(+) = (S)-2-ethyl-2-hydroxy-3-oxobutanoate + NADPH + H(+) [RHEA:13493]
Step 3 of 4: dihydroxy-acid dehydratase (EC 4.2.1.9). Genes: ilvD (HPO96_01005, A0A7Y4KUK6)
  (2R)-2,3-dihydroxy-3-methylbutanoate = 3-methyl-2-oxobutanoate + H2O [RHEA:24809]
  (2R,3R)-2,3-dihydroxy-3-methylpentanoate = (S)-3-methyl-2-oxopentanoate + H2O [RHEA:27694]
Step 3 of 4: dihydroxy-acid dehydratase (EC 4.2.1.9). Genes: ilvD (HPO96_26685, A0A7Y4L3V7)
  (2R,3R)-2,3-dihydroxy-3-methylpentanoate = (S)-3-methyl-2-oxopentanoate + H2O [RHEA:27694]
  (2R)-2,3-dihydroxy-3-methylbutanoate = 3-methyl-2-oxobutanoate + H2O [RHEA:24809]
Step 4 of 4: branched-chain-amino-acid transaminase (EC 2.6.1.42). Genes: HPO96_26640 (A0A7Y4L608)
  L-leucine + 2-oxoglutarate = 4-methyl-2-oxopentanoate + L-glutamate [RHEA:18321]
  L-valine + 2-oxoglutarate = 3-methyl-2-oxobutanoate + L-glutamate [RHEA:24813]
  L-isoleucine + 2-oxoglutarate = (S)-3-methyl-2-oxopentanoate + L-glutamate [RHEA:24801]
Step 4 of 4: branched-chain-amino-acid transaminase (EC 2.6.1.42). Genes: HPO96_24480 (A0A7Y4L307)
  L-valine + 2-oxoglutarate = 3-methyl-2-oxobutanoate + L-glutamate [RHEA:24813]
  L-leucine + 2-oxoglutarate = 4-methyl-2-oxopentanoate + L-glutamate [RHEA:18321]
  L-isoleucine + 2-oxoglutarate = (S)-3-methyl-2-oxopentanoate + L-glutamate [RHEA:24801]

Not placed at a step:
Other members. Genes: HPO96_18895 (A0A7Y4P1P4)
